A KEGG organism pathway
Organism: Nocardia yamanashiensis (Prokaryotes > Bacteria > Actinomycetota > Nocardia)
Projected from a reference pathway through KEGG orthologs, so not all of it need apply to this organism.

Reactions:
L-Tyrosine => L-Tyrosyl-tRNA(Tyr). ATP + L-Tyrosine + tRNA(Tyr) <=> AMP + Diphosphate + L-Tyrosyl-tRNA(Tyr) (R02918, EC 6.1.1.1). Catalysed by tyrosyl-tRNA synthetase: tyrS (LTV02_36055).
L-Alanine => L-Alanyl-tRNA. ATP + L-Alanine + tRNA(Ala) <=> AMP + Diphosphate + L-Alanyl-tRNA (R03038, EC 6.1.1.7). Catalysed by alanyl-tRNA synthetase: alaS (LTV02_06485).
L-Arginine => L-Arginyl-tRNA(Arg). ATP + L-Arginine + tRNA(Arg) <=> AMP + Diphosphate + L-Arginyl-tRNA(Arg) (R03646, EC 6.1.1.19). Catalysed by arginyl-tRNA synthetase: argS (LTV02_37480), argS (LTV02_25430).
L-Asparaginyl-tRNA(Asn) => L-Aspartyl-tRNA(Asn). L-Asparaginyl-tRNA(Asn) + L-Glutamate + Orthophosphate + ADP <=> L-Aspartyl-tRNA(Asn) + L-Glutamine + ATP + H2O (R04212, EC 6.3.5.6). Catalysed by aspartyl-tRNA(Asn)/glutamyl-tRNA(Gln) amidotransferase subunit A: gatA (LTV02_00580), LTV02_08135; aspartyl-tRNA(Asn)/glutamyl-tRNA(Gln) amidotransferase subunit B: gatB (LTV02_00700); aspartyl-tRNA(Asn)/glutamyl-tRNA(Gln) amidotransferase subunit C: gatC (LTV02_00575).
L-Cysteine => L-Cysteinyl-tRNA(Cys). ATP + L-Cysteine + tRNA(Cys) <=> AMP + Diphosphate + L-Cysteinyl-tRNA(Cys) (R03650, EC 6.1.1.16). Catalysed by cysteinyl-tRNA synthetase: cysS (LTV02_29130).
Glutaminyl-tRNA => L-Glutamyl-tRNA(Gln). Glutaminyl-tRNA + L-Glutamate + Orthophosphate + ADP <=> L-Glutamyl-tRNA(Gln) + L-Glutamine + ATP + H2O (R03905, EC 6.3.5.7). Catalysed by aspartyl-tRNA(Asn)/glutamyl-tRNA(Gln) amidotransferase subunit A: gatA, LTV02_08135; aspartyl-tRNA(Asn)/glutamyl-tRNA(Gln) amidotransferase subunit B: gatB; aspartyl-tRNA(Asn)/glutamyl-tRNA(Gln) amidotransferase subunit C: gatC.
Glycine => Glycyl-tRNA(Gly). ATP + Glycine + tRNA(Gly) <=> AMP + Diphosphate + Glycyl-tRNA(Gly) (R03654, EC 6.1.1.14). Catalysed by glycyl-tRNA synthetase: LTV02_18595.
L-Histidine => L-Histidyl-tRNA(His). ATP + L-Histidine + tRNA(His) <=> AMP + Diphosphate + L-Histidyl-tRNA(His) (R03655, EC 6.1.1.21). Catalysed by histidyl-tRNA synthetase: hisS (LTV02_06350).
L-Isoleucine => L-Isoleucyl-tRNA(Ile). ATP + L-Isoleucine + tRNA(Ile) <=> AMP + Diphosphate + L-Isoleucyl-tRNA(Ile) (R03656, EC 6.1.1.5). Catalysed by isoleucyl-tRNA synthetase: ileS (LTV02_34565).
L-Leucine => L-Leucyl-tRNA. ATP + L-Leucine + tRNA(Leu) <=> AMP + Diphosphate + L-Leucyl-tRNA (R03657, EC 6.1.1.4). Catalysed by leucyl-tRNA synthetase: leuS (LTV02_32500).
L-Lysine => L-Lysyl-tRNA. ATP + L-Lysine + tRNA(Lys) <=> AMP + Diphosphate + L-Lysyl-tRNA (R03658, EC 6.1.1.6). Catalysed by lysyl-tRNA synthetase, class II: lysS (LTV02_29260), lysX (LTV02_31260).
L-Methionine => L-Methionyl-tRNA. ATP + L-Methionine + tRNA(Met) <=> AMP + Diphosphate + L-Methionyl-tRNA (R03659, EC 6.1.1.10). Catalysed by methionyl-tRNA synthetase: metG (LTV02_22725).
L-Methionyl-tRNA + 10-Formyltetrahydrofolate <=> Tetrahydrofolate + N-Formylmethionyl-tRNA (R03940, EC 2.1.2.9). Catalysed by methionyl-tRNA formyltransferase: fmt (LTV02_06820).
L-Phenylalanine => L-Phenylalanyl-tRNA(Phe). ATP + L-Phenylalanine + tRNA(Phe) <=> AMP + Diphosphate + L-Phenylalanyl-tRNA(Phe) (R03660, EC 6.1.1.20). Catalysed by phenylalanyl-tRNA synthetase alpha chain: pheS (LTV02_35615); phenylalanyl-tRNA synthetase beta chain: pheT (LTV02_35620).
L-Proline => L-Prolyl-tRNA(Pro). ATP + L-Proline + tRNA(Pro) <=> AMP + Diphosphate + L-Prolyl-tRNA(Pro) (R03661, EC 6.1.1.15). Catalysed by prolyl-tRNA synthetase: LTV02_02055.
L-Serine => L-Seryl-tRNA(Ser). ATP + L-Serine + tRNA(Ser) <=> AMP + Diphosphate + L-Seryl-tRNA(Ser) (R03662, EC 6.1.1.11). Catalysed by seryl-tRNA synthetase: serS (LTV02_31060).
L-Threonine => L-Threonyl-tRNA(Thr). ATP + L-Threonine + tRNA(Thr) <=> AMP + Diphosphate + L-Threonyl-tRNA(Thr) (R03663, EC 6.1.1.3). Catalysed by threonyl-tRNA synthetase: thrS (LTV02_05685).
L-Tryptophan => L-Tryptophanyl-tRNA(Trp). ATP + L-Tryptophan + tRNA(Trp) <=> AMP + Diphosphate + L-Tryptophanyl-tRNA(Trp) (R03664, EC 6.1.1.2). Catalysed by tryptophanyl-tRNA synthetase: trpS (LTV02_38835), trpS (LTV02_26130).
L-Valine => L-Valyl-tRNA(Val). ATP + L-Valine + tRNA(Val) <=> AMP + Diphosphate + L-Valyl-tRNA(Val) (R03665, EC 6.1.1.9). Catalysed by valyl-tRNA synthetase: LTV02_38365.
L-Aspartate => L-Aspartyl-tRNA(Asp). tRNA(Asp) + L-Aspartate + ATP <=> L-Aspartyl-tRNA(Asp) + Diphosphate + AMP (R05577, EC 6.1.1.12). Catalysed by aspartyl-tRNA synthetase: aspS (LTV02_06445).
L-Glutamate => L-Glutamyl-tRNA(Glu). tRNA(Glu) + L-Glutamate + ATP <=> L-Glutamyl-tRNA(Glu) + Diphosphate + AMP (R05578, EC 6.1.1.17). Catalysed by glutamyl-tRNA synthetase: gltX (LTV02_00935), gluQRS (LTV02_30380).
L-Serine => L-Seryl-tRNA(Sec). ATP + L-Serine + tRNA(Sec) <=> AMP + Diphosphate + L-Seryl-tRNA(Sec) (R08218, EC 6.1.1.11). Catalysed by seryl-tRNA synthetase: serS.

Other genes on the map:
LTV02_22900: tRNA-Ala [K14218]
LTV02_19135: tRNA-Ala [K14218]
LTV02_19360: tRNA-Ala [K14218]
LTV02_31470: tRNA-Ala [K14218]
LTV02_37965: tRNA-Arg [K14219]
LTV02_25445: tRNA-Arg [K14219]
LTV02_27545: tRNA-Arg [K14219]
LTV02_30480: tRNA-Arg [K14219]
LTV02_18500: tRNA-Asn [K14220]
LTV02_21350: tRNA-Asp [K14221]
LTV02_28145: tRNA-Asp [K14221]
LTV02_05025: tRNA-Cys [K14222]
LTV02_25495: tRNA-Cys [K14222]
LTV02_00940: tRNA-Gln [K14223]
LTV02_22500: tRNA-Gln [K14223]
LTV02_02630: tRNA-Gln [K14223]
LTV02_28150: tRNA-Glu [K14224]
LTV02_00945: tRNA-Glu [K14224]
LTV02_19600: tRNA-Glu [K14224]
LTV02_33580: tRNA-Glu [K14224]
LTV02_32930: tRNA-Gly [K14225]
LTV02_38200: tRNA-Gly [K14225]
LTV02_04845: tRNA-Gly [K14225]
LTV02_04975: tRNA-Gly [K14225]
LTV02_05030: tRNA-Gly [K14225]
LTV02_37590: tRNA-His [K14226]
LTV02_31480: tRNA-Ile [K14227]
LTV02_10870: tRNA-Leu [K14228]
LTV02_22355: tRNA-Leu [K14228]
LTV02_10890: tRNA-Leu [K14228]
LTV02_31370: tRNA-Leu [K14228]
LTV02_37315: tRNA-Leu [K14228]
LTV02_35255: tRNA-Leu [K14228]
LTV02_02640: tRNA-Leu [K14228]
LTV02_37430: tRNA-Lys [K14229]
LTV02_28160: tRNA-Lys [K14229]
LTV02_37435: tRNA-Lys [K14229]
LTV02_03750: tRNA-Met [K14230]
LTV02_19935: tRNA-Met [K14230]
LTV02_20015: tRNA-Met [K14230]
LTV02_24320: tRNA-Met [K14230]
LTV02_18245: tRNA-Ile [K14230]
LTV02_28140: tRNA-Phe [K14231]
LTV02_16690: tRNA-Pro [K14232]
LTV02_29690: tRNA-Pro [K14232]
LTV02_38205: tRNA-Pro [K14232]
LTV02_30510: tRNA-Ser [K14233]
LTV02_30435: tRNA-Ser [K14233]
LTV02_30485: tRNA-Ser [K14233]
LTV02_30355: tRNA-Ser [K14233]
LTV02_29490: tRNA-Thr [K14234]
LTV02_24325: tRNA-Thr [K14234]
LTV02_28515: tRNA-Thr [K14234]
LTV02_24305: tRNA-Trp [K14235]
LTV02_35290: tRNA-Trp [K14235]
LTV02_24330: tRNA-Tyr [K14236]
LTV02_04970: tRNA-Val [K14237]
LTV02_05020: tRNA-Val [K14237]
LTV02_18030: tRNA-Val [K14237]
LTV02_05040: tRNA-Val [K14237]
LTV02_05185: tRNA-Val [K14237]

This pathway is Aminoacyl-tRNA biosynthesis - Nocardia yamanashiensis.
KEGG pathway nya00970
Class: Genetic Information Processing > Translation
